Ascorbate and aldarate metabolism - Clostridium septicum
KEGG pathway csep00053
Organism: Clostridium septicum (Prokaryotes > Bacteria > Clostridia > Clostridium)
Projected from a reference pathway through KEGG orthologs, so not all of it need apply to this organism.
Class: Metabolism > Carbohydrate metabolism

Ascorbate degradation, ascorbate => D-xylulose-5P (module M00550, partly present):
(1) Ascorbate => L-Ascorbate 6-phosphate. Protein N(pi)-phospho-L-histidine + Ascorbate <=> Protein histidine + L-Ascorbate 6-phosphate (R07671, EC 2.7.1.194). Catalysed by ascorbate PTS system EIIA or EIIAB component: CP523_05250; ascorbate PTS system EIIB component: CP523_05240, CP523_11445; ascorbate PTS system EIIC component: CP523_05245, CP523_11450.
(2) L-Ascorbate 6-phosphate => 3-Dehydro-L-gulonate 6-phosphate. L-Ascorbate 6-phosphate + H2O <=> 3-Dehydro-L-gulonate 6-phosphate (R07677, EC 3.1.1.-). Catalysed by L-ascorbate 6-phosphate lactonase: CP523_05255.
(3) 3-Dehydro-L-gulonate 6-phosphate => L-Xylulose 5-phosphate. Reaction R07125. No gene is listed for this step.
(4) L-Xylulose 5-phosphate => L-Ribulose 5-phosphate. L-Ribulose 5-phosphate <=> L-Xylulose 5-phosphate (R03244, EC 5.1.3.22). Catalysed by L-ribulose-5-phosphate 3-epimerase: CP523_05225.
(5) L-Ribulose 5-phosphate <=> D-Xylulose 5-phosphate (R05850, EC 5.1.3.4). Catalysed by L-ribulose-5-phosphate 4-epimerase: araD (CP523_05230).

Further reactions:
- D-Glucuronolactone <=> D-Glucarate. D-Glucuronolactone + NAD+ + 2 H2O <=> D-Glucarate + NADH + H+ (R02957, EC 1.2.1.3). Catalysed by aldehyde dehydrogenase (NAD+): CP523_09520.
- 2,5-Dioxopentanoate <=> 2-Oxoglutarate. 2,5-Dioxopentanoate + NADP+ + H2O <=> 2-Oxoglutarate + NADPH + H+ (R00264, EC 1.2.1.3). Catalysed by aldehyde dehydrogenase (NAD+): CP523_09520.
